Organism: Zasmidium cellare ATCC 36951. Proteins placed by automatic annotation (unreviewed entries).

Sub-pathway: S-methyl-5-thio-alpha-D-ribose 1-phosphate from S-methyl-5'-thioadenosine (phosphorylase route)
Step 1 of 1: S-methyl-5'-thioadenosine phosphorylase (EC 2.4.2.28). Genes: M409DRAFT_35801 (A0A6A6D1H4)
  S-methyl-5'-thioadenosine + phosphate = 5-(methylsulfanyl)-alpha-D-ribose 1-phosphate + adenine [RHEA:11852]

Sub-pathway: L-methionine from S-methyl-5-thio-alpha-D-ribose 1-phosphate
Step 1 of 6: S-methyl-5-thioribose-1-phosphate isomerase (EC 5.3.1.23). Genes: MRI1 (M409DRAFT_52858, A0A6A6CNK1)
  5-(methylsulfanyl)-alpha-D-ribose 1-phosphate = 5-(methylsulfanyl)-D-ribulose 1-phosphate [RHEA:19989]
Step 2 of 6: methylthioribulose 1-phosphate dehydratase (EC 4.2.1.109). Genes: MDE1 (M409DRAFT_68220, A0A6A6CAB5)
  5-(methylsulfanyl)-D-ribulose 1-phosphate = 5-methylsulfanyl-2,3-dioxopentyl phosphate + H2O [RHEA:15549]
Step 5 of 6: acireductone dioxygenase (Ni(2+)-requiring) (EC 1.13.11.53); acireductone dioxygenase (Fe(2+)-requiring) (EC 1.13.11.54). Genes: ADI1 (M409DRAFT_18800, A0A6A6CU86)
  1,2-dihydroxy-5-(methylsulfanyl)pent-1-en-3-one + O2 = 3-(methylsulfanyl)propanoate + CO + formate + 2 H(+) [RHEA:14161]
  1,2-dihydroxy-5-(methylsulfanyl)pent-1-en-3-one + O2 = 4-methylsulfanyl-2-oxobutanoate + formate + 2 H(+) [RHEA:24504]

Pathway: L-methionine biosynthesis via salvage pathway (amino-acid biosynthesis) in Zasmidium cellare ATCC 36951.
